# Predicted complex CHIA-SLC25A26-SLC33A2
Organism: Homo sapiens
Complex Portal accession: CPX-19290

Components:
- SLC25A26 (Mitochondrial S-adenosylmethionine carrier protein, UniProt Q70HW3)
- SLC33A2 (Solute carrier family 33 member 2, UniProt Q96ES6)
- CHIA (Acidic mammalian chitinase, UniProt Q9BZP6)

hu.MAP: huMAP3_11917.1
Evidence: machine learning method evidence used in automatic assertion (ECO:0008004)